One subsystem of EMBL GEMs Coxiella burnetii RSA 493, a genome-scale metabolic model of Coxiella burnetii RSA 493: 4 reactions and 4 genes.
The model file names no subsystems; reactions are grouped by the subsystem or pathway that their identifiers have in BiGG, VMH, KEGG or MetaCyc, so a group may be only a fragment of its pathway.

1. Malic enzyme (NAD), EC 1.1.1.39
   L-Malate + Nicotinamide adenine dinucleotide → CO2 + Nicotinamide adenine dinucleotide - reduced + Pyruvate  (cytosol)
   Genes: sfcA

2. Inorganic diphosphatase, EC 3.6.1.1
   H2O + Diphosphate → H+ + 2 Phosphate  (cytosol)
   Genes: ppa or surE

3. Inorganic triphosphatase, EC 3.6.1.25
   H2O + Inorganic triphosphate → H+ + Phosphate + Diphosphate  (cytosol)
   Genes: surE

4. Phosphoenolpyruvate carboxykinase, EC 4.1.1.49
   ATP + Oxaloacetate → ADP + CO2 + Phosphoenolpyruvate  (cytosol)
   Genes: pckA

Genes: sfcA, ppa, surE, pckA

Subsystem: Anaplerotic Reactions